Organism: Rhizobium metallidurans. Proteins placed by automatic annotation (unreviewed entries).

Sub-pathway: AMP from ADP
Step 1 of 1: adenylate kinase (EC 2.7.4.3). Genes: adk (GGQ67_001634, A0A7W6CUP0)
  AMP + ATP = 2 ADP [RHEA:12973]

Sub-pathway: AMP from adenine
Step 1 of 1: adenine phosphoribosyltransferase (EC 2.4.2.7). Genes: apt (GGQ67_001269, A0A7W6CPA4)
  AMP + diphosphate = 5-phospho-alpha-D-ribose 1-diphosphate + adenine [RHEA:16609]

Pathway: AMP biosynthesis via salvage pathway (purine metabolism) in Rhizobium metallidurans.
